Organism: Caloramator proteoclasticus DSM 10124. Proteins placed by automatic annotation (unreviewed entries).

Member: D-alanine--D-alanine ligase (EC 6.3.2.4). Genes: ddl (SAMN02746091_00505, A0A1M4TW97)
  2 D-alanine + ATP = D-alanyl-D-alanine + ADP + phosphate + H(+) [RHEA:11224]
Member: UDP-N-acetylmuramate dehydrogenase (EC 1.3.1.98). Genes: murB (SAMN02746091_00859, A0A1M4VC32)
  UDP-N-acetyl-alpha-D-muramate + NADP(+) = UDP-N-acetyl-3-O-(1-carboxyvinyl)-alpha-D-glucosamine + NADPH + H(+) [RHEA:12248]
Member: glutamate racemase (EC 5.1.1.3). Genes: murI (SAMN02746091_00006, A0A1M4S657)
  L-glutamate = D-glutamate [RHEA:12813]
Member: UDP-N-acetylmuramoyl-L-alanine--D-glutamate ligase (EC 6.3.2.9). Genes: murD (SAMN02746091_02581, A0A1M5BUL5)
  UDP-N-acetyl-alpha-D-muramoyl-L-alanine + D-glutamate + ATP = UDP-N-acetyl-alpha-D-muramoyl-L-alanyl-D-glutamate + ADP + phosphate + H(+) [RHEA:16429]
Member: UDP-N-acetylglucosamine 1-carboxyvinyltransferase (EC 2.5.1.7). Genes: murA (SAMN02746091_00105, A0A1M4SBH3), murA (SAMN02746091_00555, A0A1M4U3Z4)
  phosphoenolpyruvate + UDP-N-acetyl-alpha-D-glucosamine = UDP-N-acetyl-3-O-(1-carboxyvinyl)-alpha-D-glucosamine + phosphate [RHEA:18681]
Member: UDP-N-acetylmuramate--L-alanine ligase (EC 6.3.2.8). Genes: murC (SAMN02746091_02586, A0A1M5BW98)
  UDP-N-acetyl-alpha-D-muramate + L-alanine + ATP = UDP-N-acetyl-alpha-D-muramoyl-L-alanine + ADP + phosphate + H(+) [RHEA:23372]
Member: UDP-N-acetylmuramoyl-L-alanyl-D-glutamate--2,6-diaminopimelate ligase (EC 6.3.2.13); UDP-N-acetylmuramoyl-tripeptide--D-alanyl-D-alanine ligase (EC 6.3.2.10). Genes: murE (SAMN02746091_00623, A0A1M4UDG6)
  UDP-N-acetyl-alpha-D-muramoyl-L-alanyl-D-glutamate + meso-2,6-diaminopimelate + ATP = UDP-N-acetyl-alpha-D-muramoyl-L-alanyl-gamma-D-glutamyl-meso-2,6-diaminopimelate + ADP + phosphate + H(+) [RHEA:23676]
  D-alanyl-D-alanine + UDP-N-acetyl-alpha-D-muramoyl-L-alanyl-gamma-D-glutamyl-meso-2,6-diaminopimelate + ATP = UDP-N-acetyl-alpha-D-muramoyl-L-alanyl-gamma-D-glutamyl-meso-2,6-diaminopimeloyl-D-alanyl-D-alanine + ADP + phosphate + H(+) [RHEA:28374]
Member: peptidoglycan glycosyltransferase (EC 2.4.99.28). Genes: SAMN02746091_01797 (A0A1M4Z123)
  [GlcNAc-(1->4)-Mur2Ac(oyl-L-Ala-gamma-D-Glu-L-Lys-D-Ala-D-Ala)](n)-di-trans,octa-cis-undecaprenyl diphosphate + beta-D-GlcNAc-(1->4)-Mur2Ac(oyl-L-Ala-gamma-D-Glu-L-Lys-D-Ala-D-Ala)-di-trans,octa-cis-undecaprenyl diphosphate = [GlcNAc-(1->4)-Mur2Ac(oyl-L-Ala-gamma-D-Glu-L-Lys-D-Ala-D-Ala)](n+1)-di-trans,octa-cis-undecaprenyl diphosphate + di-trans,octa-cis-undecaprenyl diphosphate + H(+) [RHEA:23708]
Member: phospho-N-acetylmuramoyl-pentapeptide-transferase (EC 2.7.8.13). Genes: mraY (SAMN02746091_00624, A0A1M4UDL0)
  UDP-N-acetyl-alpha-D-muramoyl-L-alanyl-gamma-D-glutamyl-meso-2,6-diaminopimeloyl-D-alanyl-D-alanine + di-trans,octa-cis-undecaprenyl phosphate = di-trans,octa-cis-undecaprenyl diphospho-N-acetyl-alpha-D-muramoyl-L-alanyl-D-glutamyl-meso-2,6-diaminopimeloyl-D-alanyl-D-alanine + UMP [RHEA:28386]
Member: undecaprenyldiphospho-muramoylpentapeptide beta-N-acetylglucosaminyltransferase (EC 2.4.1.227). Genes: murG (SAMN02746091_00626, A0A1M4UDL9)
  di-trans,octa-cis-undecaprenyl diphospho-N-acetyl-alpha-D-muramoyl-L-alanyl-D-glutamyl-meso-2,6-diaminopimeloyl-D-alanyl-D-alanine + UDP-N-acetyl-alpha-D-glucosamine = di-trans,octa-cis-undecaprenyl diphospho-[N-acetyl-alpha-D-glucosaminyl-(1->4)]-N-acetyl-alpha-D-muramoyl-L-alanyl-D-glutamyl-meso-2,6-diaminopimeloyl-D-alanyl-D-alanine + UDP + H(+) [RHEA:31227]
Other members. Genes: SAMN02746091_00328 (A0A1M4TA90), SAMN02746091_00335 (A0A1M4TBE8), SAMN02746091_00416 (A0A1M4TJM4), SAMN02746091_00561 (A0A1M4U483), SAMN02746091_00569 (A0A1M4U4X1), SAMN02746091_00834 (A0A1M4V7D7), murJ (SAMN02746091_01173, A0A1M4WK77), SAMN02746091_01465 (A0A1M4XP38), murJ (SAMN02746091_01639, A0A1M4YED8), murJ (SAMN02746091_01649, A0A1M4YFB8)

Pathway: peptidoglycan biosynthesis (cell wall biogenesis) in Caloramator proteoclasticus DSM 10124.
